Urate degradation in Rhizobium metallidurans

Class: Purine metabolism. Proteins placed by automatic annotation (unreviewed entries).

Sub-pathway: (S)-allantoin from urate
Step 3 of 3: 2-oxo-4-hydroxy-4-carboxy-5-ureidoimidazoline decarboxylase (EC 4.1.1.97). Genes: GGQ67_004512 (A0A7W6GD88)
  5-hydroxy-2-oxo-4-ureido-2,5-dihydro-1H-imidazole-5-carboxylate + H(+) = (S)-allantoin + CO2 [RHEA:26301]
